A KEGG organism pathway
Organism: Minicystis rosea (Prokaryotes > Bacteria > Myxococcota > Minicystis)
Derived from the reference map by orthology, which does not show that the pathway is active here.

Genes
A7982_09504: Preprotein translocase secY subunit [K03076]
A7982_07146: Preprotein translocase secY subunit [K03076]
A7982_11229: Preprotein translocase subunit SecE [K03073]
A7982_07489: Preprotein translocase subunit SecG [K03075]
A7982_01278: Protein-export membrane protein SecD [K03072]
A7982_05074: Protein-export membrane protein SecD [K03072]
A7982_11754: Protein-export membrane protein SecF [K03074]
A7982_05073: Protein-export membrane protein SecF [K03074]
A7982_05075: Hypothetical protein [K03210]
A7982_04920: Inner membrane protein translocase component YidC, long form [K03217]
A7982_10650: hypothetical protein [K03070; EC 7.4.2.8]
A7982_08870: Signal recognition particle, subunit Ffh SRP54 [K03106; EC 3.6.5.4]
A7982_03449: Signal recognition particle receptor protein FtsY [K03110]
A7982_07809: Hypothetical protein [K03116]
A7982_03203: Twin-arginine translocation protein TatC [K03118]
A7982_08275: Signal peptidase I [K03100; EC 3.4.21.89]
A7982_09356: Signal peptidase I [K03100; EC 3.4.21.89]
A7982_11559: Lipoprotein signal peptidase [K03101; EC 3.4.23.36]
A7982_04787: Lipoprotein signal peptidase [K03101; EC 3.4.23.36]
A7982_04788: Lipoprotein signal peptidase [K03101; EC 3.4.23.36]

The pathway described above: Protein export - Minicystis rosea
KEGG pathway mrm03060
Class: Genetic Information Processing > Folding, sorting and degradation
